Lactose degradation in Anaerococcus prevotii ACS-065-V-Col13

Class: Carbohydrate metabolism. Proteins placed by automatic annotation (unreviewed entries).

Sub-pathway: D-galactose 6-phosphate and beta-D-glucose from lactose 6-phosphate
Step 1 of 1: 6-phospho-beta-galactosidase (EC 3.2.1.85). Genes: lacG (HMPREF9290_0903, F0GXC8)
  a 6-phospho-beta-D-galactoside + H2O = D-galactose 6-phosphate + an alcohol [RHEA:24568]
